# Bmp6
Organism: Rattus norvegicus (translated from human by orthology)
Evidence: text mining, prediction, high-throughput screens or automatic expansion of pathway diagrams; not curated as such by hand
Identifier: Q04906
Protein name: Bone morphogenetic protein 6

Text-mined or predicted regulation:
- Esr2 induces transcription of Bmp6 [ExTRI; PMID 15040833]
- Sp1 (Transcription factor Sp1) induces transcription of Bmp6 [ExTRI; PMID 16232348]
- Transcription factors without a cited paper, each regulates transcription of Bmp6: A0A8I5ZMQ8 [ENCODE-distal, PAZAR, DoRothEA confidence D]; A6HL66, A6JL80, Maff, Mafg, Nfe2l1, Nfyb, Prdm1 [ReMap, DoRothEA confidence D]; Egr1, Fos, Foxa1, Gata3, Hnf4a, Mitf, Tfap2c [PAZAR, DoRothEA confidence D]; Ep300 [ENCODE-distal]; Gata2 [JASPAR, PAZAR, DoRothEA confidence C]